EMBL GEMs Clostridium grantii DSM 8605: Nitrogen metabolism
Organism: Clostridium grantii DSM 8605
5 reactions and 5 genes.
The model file names no subsystems; reactions are grouped by the subsystem or pathway that their identifiers have in BiGG, VMH, KEGG or MetaCyc, so a group may be only a fragment of its pathway.

1. Carbamate kinase, EC 2.7.2.2
   ATP + CO2 + Ammonium <-> ADP + Carbamoyl phosphate + 2 H+  (cytosol)
   Genes: WP_073336394.1

2. Nitrate reductase (Ubiquinol-8)
   Ubiquinol-8 [cytosol] + Nitrate [periplasm] -> Ubiquinone-8 [cytosol] + H2O [periplasm] + Nitrite [periplasm]

3. Nitrite Reductase (Menaquinole-8, periplasm)
   3 Menaquinol 8 [cytosol] + 2 H+ [periplasm] + Nitrite [periplasm] -> 3 Menaquinone 8 [cytosol] + 2 H2O [periplasm] + Ammonium [periplasm]

4. Nitric oxide reductase (rubredoxin)
   2 H+ + 2 Nitric oxide + 2 Rubredoxin reduced -> H2O + Nitrous oxide + 2 Rubredoxin oxidized  (cytosol)
   Genes: (WP_073338151.1 and WP_073338174.1) or (WP_073338174.1 and WP_073340660.1)

5. Nitrous oxide reductase (nadh), EC 1.7.99.6
   H+ + Nitrous oxide + NADH -> H2O + NAD+ + Nitrogen  (cytosol)
   Genes: WP_073338840.1

Genes: WP_073336394.1, WP_073338840.1, WP_073338151.1, WP_073338174.1, WP_073340660.1